L-kynurenine degradation in Martinezella lusitana

Class: Amino-acid degradation. Proteins placed by automatic annotation (unreviewed entries).

Sub-pathway: L-alanine and anthranilate from L-kynurenine
Step 1 of 1: kynureninase (EC 3.7.1.3). Genes: kynU (GA0061101_104235, A0A1C3V5M1), kynU (GR212_24695, A0A6L9UAY1), kynU (GGD46_004616, A0A7X0ME52)
  L-kynurenine + H2O = anthranilate + L-alanine + H(+) [RHEA:16813]
  3-hydroxy-L-kynurenine + H2O = 3-hydroxyanthranilate + L-alanine + H(+) [RHEA:25143]
